CTP biosynthesis via de novo pathway in Carex littledalei

Class: Pyrimidine metabolism. Proteins placed by automatic annotation (unreviewed entries).

Sub-pathway: UDP from UMP (UMPK route)
Step 1 of 1: UMP kinase (EC 2.7.4.22). Genes: FCM35_KLT17874 (A0A833VF63)
  UMP + ATP = UDP + ADP [RHEA:24400]

Sub-pathway: CTP from UDP
Step 2 of 2: CTP synthase (glutamine hydrolyzing) (EC 6.3.4.2). Genes: FCM35_KLT05657 (A0A833R2L6), FCM35_KLT21578 (A0A833R461), FCM35_KLT18872 (A0A833RBG6), FCM35_KLT15345 (A0A833RUP9)
  UTP + L-glutamine + ATP + H2O = CTP + L-glutamate + ADP + phosphate + 2 H(+) [RHEA:26426]

Not placed at a step:
Other members. Genes: FCM35_KLT13207 (A0A833QGL4), FCM35_KLT18002 (A0A833QXD6)
